Organism: Stenotrophomonas tumulicola. Proteins placed by automatic annotation (unreviewed entries).

Sub-pathway: N(2)-acetyl-L-ornithine from L-glutamate
Step 2 of 4: acetylglutamate kinase (EC 2.7.2.8). Genes: H4O11_01150 (A0A7W3IG11)
  N-acetyl-L-glutamate + ATP = N-acetyl-L-glutamyl 5-phosphate + ADP [RHEA:14629]
Step 3 of 4: N-acetyl-gamma-glutamyl-phosphate reductase (EC 1.2.1.38). Genes: argC (H4O11_01160, A0A7W3IG45)
  N-acetyl-L-glutamate 5-semialdehyde + phosphate + NADP(+) = N-acetyl-L-glutamyl 5-phosphate + NADPH + H(+) [RHEA:21588]
Step 4 of 4: acetylornithine transaminase (EC 2.6.1.11). Genes: argD (H4O11_07755, A0A7W3FLD6)
  N(2)-acetyl-L-ornithine + 2-oxoglutarate = N-acetyl-L-glutamate 5-semialdehyde + L-glutamate [RHEA:18049]

Sub-pathway: carbamoyl phosphate from bicarbonate
Step 1 of 1: carbamoyl-phosphate synthase (glutamine-hydrolyzing) (EC 6.3.5.5). Genes: carA (H4O11_17565, A0A7W3FQ79)
  hydrogencarbonate + L-glutamine + 2 ATP + H2O = carbamoyl phosphate + L-glutamate + 2 ADP + phosphate + 2 H(+) [RHEA:18633]
  L-glutamine + H2O = L-glutamate + NH4(+) [RHEA:15889]
Step 1 of 1: carbamoyl-phosphate synthase (glutamine-hydrolyzing) (EC 6.3.5.5); carbamoyl-phosphate synthase (ammonia) (EC 6.3.4.16). Genes: carB (H4O11_17575, A0A7W3IKD9)
  hydrogencarbonate + L-glutamine + 2 ATP + H2O = carbamoyl phosphate + L-glutamate + 2 ADP + phosphate + 2 H(+) [RHEA:18633]
  hydrogencarbonate + NH4(+) + 2 ATP = carbamoyl phosphate + 2 ADP + phosphate + 2 H(+) [RHEA:18029]

Sub-pathway: L-arginine from L-ornithine and carbamoyl phosphate
Step 2 of 3: argininosuccinate synthase (EC 6.3.4.5). Genes: argG (H4O11_01140, A0A7W3FIY3)
  L-citrulline + L-aspartate + ATP = 2-(N(omega)-L-arginino)succinate + AMP + diphosphate + H(+) [RHEA:10932]
Step 3 of 3: argininosuccinate lyase (EC 4.3.2.1). Genes: argH (H4O11_01165, A0A7W3IFZ8)
  2-(N(omega)-L-arginino)succinate = fumarate + L-arginine [RHEA:24020]

Not placed at a step:
Member: N-acetylornithine carbamoyltransferase (EC 2.1.3.9). Genes: argF' (H4O11_01135, A0A7W3FIY5)
  N(2)-acetyl-L-ornithine + carbamoyl phosphate = N(2)-acetyl-L-citrulline + phosphate + H(+) [RHEA:18609]
Member. Genes: argE' (H4O11_01145, A0A7W3IHB1)
  N(2)-acetyl-L-citrulline + H2O = L-citrulline + acetate [RHEA:61092]

Pathway: L-arginine biosynthesis (amino-acid biosynthesis) in Stenotrophomonas tumulicola.
